Propanoate degradation in Kibdelosporangium aridum

Class: Organic acid metabolism. Proteins placed by automatic annotation (unreviewed entries).

Member: aconitate hydratase (EC 4.2.1.3). Genes: SAMN05661093_00840 (A0A1W2AHV9)
  citrate = D-threo-isocitrate [RHEA:10336]
Member: 3-isopropylmalate dehydratase (EC 4.2.1.33). Genes: leuC (SAMN05661093_06668, A0A1Y5Y099)
  (2R,3S)-3-isopropylmalate = (2S)-2-isopropylmalate [RHEA:32287]
Other members. Genes: SAMN05661093_06119 (A0A1W2FCJ7)
